HIF-1 signaling pathway - Pongo pygmaeus (Bornean orangutan)
KEGG pathway ppyg04066
Organism: Pongo pygmaeus (Bornean orangutan) (Eukaryotes > Animals > Mammals > Primates)
Genes are placed on KEGG's reference pathway by orthology. The organism may not use every step.
Class: Environmental Information Processing > Signal transduction

Hypoxia-inducible factor 1 (HIF-1) is a transcription factor that functions as a master regulator of oxygen homeostasis. It consists of two subunits: an inducibly-expressed HIF-1alpha subunit and a constitutively-expressed HIF-1beta subunit. Under normoxia, HIF-1 alpha undergoes hydroxylation at specific prolyl residues which leads to an immediate ubiquitination and subsequent proteasomal degradation of the subunit. In contrast, under hypoxia, HIF-1 alpha subunit becomes stable and interacts with coactivators such as p300/CBP to modulate its transcriptional activity. Eventually, HIF-1 acts as a master regulator of numerous hypoxia-inducible genes under hypoxic conditions. The target genes of HIF-1 encode proteins that increase O2 delivery and mediate adaptive responses to O2 deprivation. Despite its name, HIF-1 is induced not only in response to reduced oxygen availability but also by other stimulants, such as nitric oxide, or various growth factors.

## Interactions and regulation (reference wiring, genes placed by orthology)
- Key: -> activation, -| inhibition, => induced expression, =| repressed expression, --- binding, -+- dissociation, ..> indirect effect, -/- lost interaction, ... state change.
- IL6 -> IL6R
- IL6R -> STAT3 (indirect effect)
- STAT3 => HIF1A
- IFNG -> IFNGR1/IFNGR2
- IFNGR1/IFNGR2 -> RELA/NFKB1 (indirect effect)
- RELA/NFKB1 => HIF1A
- INS/EGF/IGF1 -> INSR group (INSR, EGFR, IGF1R, ERBB2, 129044937 [INSR])
- INSR group -> MAP2K1/MAP2K2; PIK3CD group (PIK3CD, PIK3CB, PIK3CA, PIK3R2, PIK3R1, PIK3R3) (indirect effect)
- MAP2K1/MAP2K2 -> MAPK3/MAPK1
- MAPK3/MAPK1 -> MKNK2/MKNK1
- MAPK3/MAPK1 -| EIF4EBP1
- MKNK2/MKNK1 -> EIF4E2 group (EIF4E2, EIF4E, EIF4E1B, 129038430 [EIF4E])
- EIF4EBP1 -| EIF4E2 group
- PIK3CD group -> AKT1/AKT2/AKT3
- AKT1/AKT2/AKT3 -> MTOR (indirect effect)
- MTOR -> RPS6KB2 group (RPS6KB2, RPS6KB1, 129016554 [RPS6KB], 129016567 [RPS6KB], 129016569 [RPS6KB], 129016996 [RPS6KB], 129017014 [RPS6KB])
- MTOR -| EIF4EBP1
- RPS6KB2 group -> RPS6/129010079 [RP-S6e]
- Lipopolysaccharide -> TLR4
- TLR4 -> RELA/NFKB1 (indirect effect)
- the complex of VHL + RBX1 + ELOB/129008347 [ELOB]/134740345 [ELOB] + ELOC group (ELOC, 129006528 [ELOC], 129011625 [ELOC], 129019290 [ELOC]) -| HIF1A (ubiquitination)
- Nitric oxide -| EGLN1/EGLN3/EGLN2
- EGLN1/EGLN3/EGLN2 -> HIF1A
- Oxygen -> EGLN1/EGLN3/EGLN2
- Fe2+ -> EGLN1/EGLN3/EGLN2
- the complex of ARNT + CREBBP/EP300 + HIF1A => TIMP1; LTBR; EPO; 129033914 [TF]; TFRC; VEGFA; FLT1; EGF; SERPINE1; ANGPT1/ANGPT2/ANGPT4; TEK; EDN1; NOS2; NOS3; HMOX1; NPPA; SLC2A1; PDK1; HK1 group (HK1, HKDC1, HK2, HK3, 129024134 [HK]); PFKP/PFKM/PFKL; GAPDH; ALDOA/ALDOC/ALDOB; PGK1/PGK2; PFKFB3; LDHAL6A group (LDHAL6A, LDHC, LDHB, LDHAL6B, 129007679 [LDH], 129010313 [LDH], 129044265 [LDH], 129045087 [LDH]); BCL2; CDKN1A/CDKN1B; ENO1/ENO2/ENO3
- Ascorbate -> EGLN1/EGLN3/EGLN2
- 2-Oxoglutarate -> EGLN1/EGLN3/EGLN2
- CYBB -> Superoxide
- Superoxide -> PLCG1/PLCG2
- PLCG1/PLCG2 -> Diacylglycerol; D-myo-Inositol 1,4,5-trisphosphate
- Diacylglycerol -> PRKCA/PRKCB/PRKCG
- PRKCA/PRKCB/PRKCG -> MTOR
- PRKCA/PRKCB/PRKCG -| EGLN1/EGLN3/EGLN2
- Calcium cation -> CAMK2G group (CAMK2G, CAMK2D, CAMK2A, CAMK2B)
- CAMK2G group -> CREBBP/EP300
- PDK1 -| PDHA1/PDHA2/PDHB (phosphorylation)

## Genes
- LDHAL6A (129007660): (RefSeq) L-lactate dehydrogenase A-like 6A [K00016; EC 1.1.1.27]
- 129007679: LOW QUALITY PROTEIN: L-lactate dehydrogenase A chain [K00016; EC 1.1.1.27]
- LDHC (129007752): (RefSeq) L-lactate dehydrogenase C chain isoform X1 [K00016; EC 1.1.1.27]
- LDHB (129009955): (RefSeq) L-lactate dehydrogenase B chain isoform X1 [K00016; EC 1.1.1.27]
- 129010313: L-lactate dehydrogenase A-like 6B [K00016; EC 1.1.1.27]
- LDHAL6B (129014165): (RefSeq) L-lactate dehydrogenase A-like 6B [K00016; EC 1.1.1.27]
- 129044265: L-lactate dehydrogenase A chain-like [K00016; EC 1.1.1.27]
- 129045087: LOW QUALITY PROTEIN: L-lactate dehydrogenase A chain-like [K00016; EC 1.1.1.27]
- GAPDH (129010333): (RefSeq) glyceraldehyde-3-phosphate dehydrogenase [K00134; EC 1.2.1.12]
- PDHA1 (129024644): (RefSeq) pyruvate dehydrogenase E1 component subunit alpha, somatic form, mitochondrial [K00161; EC 1.2.4.1]
- PDHA2 (129035600): (RefSeq) pyruvate dehydrogenase E1 component subunit alpha, testis-specific form, mitochondrial [K00161; EC 1.2.4.1]
- PDHB (129032451): (RefSeq) pyruvate dehydrogenase E1 component subunit beta, mitochondrial [K00162; EC 1.2.4.1]
- HMOX1 (129023628): (RefSeq) heme oxygenase 1 isoform X2 [K00510; EC 1.14.14.18]
- HK1 (129006684): (RefSeq) hexokinase-1 isoform X1 [K00844; EC 2.7.1.1]
- HKDC1 (129006686): (RefSeq) hexokinase HKDC1 isoform X1 [K00844; EC 2.7.1.1]
- 129024134: LOW QUALITY PROTEIN: hexokinase-2-like [K00844; EC 2.7.1.1]
- HK2 (129030047): (RefSeq) hexokinase-2 [K00844; EC 2.7.1.1]
- HK3 (129037450): (RefSeq) hexokinase-3 isoform X1 [K00844; EC 2.7.1.1]
- PFKP (129006799): (RefSeq) ATP-dependent 6-phosphofructokinase, platelet type isoform X2 [K00850; EC 2.7.1.11]
- PFKM (129009697): (RefSeq) ATP-dependent 6-phosphofructokinase, muscle type isoform X1 [K00850; EC 2.7.1.11]
- PFKL (129022282): (RefSeq) ATP-dependent 6-phosphofructokinase, liver type isoform X1 [K00850; EC 2.7.1.11]
- PIK3CD (129008277): (RefSeq) phosphatidylinositol 4,5-bisphosphate 3-kinase catalytic subunit delta isoform isoform X1 [K00922; EC 2.7.1.153]
- PIK3CB (129033450): (RefSeq) phosphatidylinositol 4,5-bisphosphate 3-kinase catalytic subunit beta isoform isoform X1 [K00922; EC 2.7.1.153]
- PIK3CA (129034089): (RefSeq) phosphatidylinositol 4,5-bisphosphate 3-kinase catalytic subunit alpha isoform [K00922; EC 2.7.1.153]
- PGK1 (129024311): (RefSeq) phosphoglycerate kinase 1 [K00927; EC 2.7.2.3]
- PGK2 (129038204): (RefSeq) phosphoglycerate kinase 2 [K00927; EC 2.7.2.3]
- PFKFB3 (129045121): (RefSeq) 6-phosphofructo-2-kinase/fructose-2,6-bisphosphatase 3 isoform X1 [K01103; EC 2.7.1.105, 3.1.3.46]
- PLCG1 (129021640): (RefSeq) 1-phosphatidylinositol 4,5-bisphosphate phosphodiesterase gamma-1 isoform X1 [K01116; EC 3.1.4.11]
- ALDOA (129015855): (RefSeq) fructose-bisphosphate aldolase A [K01623; EC 4.1.2.13]
- ALDOC (129017858): (RefSeq) fructose-bisphosphate aldolase C isoform X2 [K01623; EC 4.1.2.13]
- ALDOB (129043430): (RefSeq) fructose-bisphosphate aldolase B [K01623; EC 4.1.2.13]
- ENO1 (129008525): (RefSeq) alpha-enolase [K01689; EC 4.2.1.11]
- ENO2 (129010360): (RefSeq) gamma-enolase [K01689; EC 4.2.1.11]
- ENO3 (129018128): (RefSeq) beta-enolase isoform X1 [K01689; EC 4.2.1.11]
- BCL2 (129018687): (RefSeq) apoptosis regulator Bcl-2 [K02161]
- NFKB1 (129034831): nuclear factor NF-kappa-B p105 subunit [K02580]
- PIK3R2 (129020276): phosphoinositide-3-kinase regulatory subunit alpha/beta/delta [K02649]
- PIK3R1 (129036613): phosphoinositide-3-kinase regulatory subunit alpha/beta/delta [K02649]
- PIK3R3 (129037454): phosphoinositide-3-kinase regulatory subunit alpha/beta/delta [K02649]
- PRKCA (129018207): (RefSeq) protein kinase C alpha type isoform X1 [K02677; EC 2.7.11.13]
- 129010079: small subunit ribosomal protein S6e [K02991]
- RPS6 (129044277): small subunit ribosomal protein S6e [K02991]
- LTBR (129010103): lymphotoxin beta receptor TNFR superfamily member 3 [K03159]
- EIF4E2 (129031349): translation initiation factor 4E [K03259]
- EIF4E (129035177): translation initiation factor 4E [K03259]
- EIF4E1B (129037205): translation initiation factor 4E [K03259]
- 129038430: translation initiation factor 4E [K03259]
- RBX1 (129023107): (RefSeq) E3 ubiquitin-protein ligase RBX1 isoform X1 [K03868; EC 2.3.2.32]
- CUL2 (129006045): cullin 2 [K03870]
- VHL (129033208): von Hippel-Lindau disease tumor supressor [K03871]
- 129006528: elongin-C-like [K03872]
- 129011625: elongin-C-like [K03872]
- 129019290: elongin-C-like [K03872]
- ELOC (129042672): (RefSeq) elongin-C isoform X1 [K03872]
- 129008347: elongin-B-like [K03873]
- ELOB (129016279): (RefSeq) elongin-B [K03873]
- 134740345: elongin-B-like [K03873]
- SERPINE1 (129041136): (RefSeq) plasminogen activator inhibitor 1 isoform X1 [K03982]
- EGF (129035589): (RefSeq) pro-epidermal growth factor isoform X1 [K04357]
- EGFR (129040324): (RefSeq) epidermal growth factor receptor isoform X1 [K04361; EC 2.7.10.1]
- MAP2K1 (129014430): (RefSeq) dual specificity mitogen-activated protein kinase kinase 1 [K04368; EC 2.7.12.2]
- MAP2K2 (129020439): (RefSeq) dual specificity mitogen-activated protein kinase kinase 2 [K04369; EC 2.7.12.2]
- MAPK3 (129015849): (RefSeq) mitogen-activated protein kinase 3 [K04371; EC 2.7.11.24]
- MAPK1 (129022833): (RefSeq) mitogen-activated protein kinase 1 [K04371; EC 2.7.11.24]
- MKNK2 (129020710): (RefSeq) MAP kinase-interacting serine/threonine-protein kinase 2 isoform X1 [K04372; EC 2.7.11.1]
- MKNK1 (129037229): (RefSeq) MAP kinase-interacting serine/threonine-protein kinase 1 isoform X1 [K04372; EC 2.7.11.1]
- AKT1 (129012311): (RefSeq) RAC-alpha serine/threonine-protein kinase isoform X1 [K04456; EC 2.7.11.1]
- AKT2 (129019700): (RefSeq) RAC-beta serine/threonine-protein kinase isoform X1 [K04456; EC 2.7.11.1]
- AKT3 (129043915): (RefSeq) RAC-gamma serine/threonine-protein kinase isoform X1 [K04456; EC 2.7.11.1]
- CREBBP (129016353): (RefSeq) CREB-binding protein isoform X3 [K04498; EC 2.3.1.48]
- EP300 (129023295): (RefSeq) histone acetyltransferase p300 isoform X1 [K04498; EC 2.3.1.48]
- CAMK2G (129006920): (RefSeq) calcium/calmodulin-dependent protein kinase type II subunit gamma isoform X1 [K04515; EC 2.7.11.17]
- CAMK2D (129035669): (RefSeq) calcium/calmodulin-dependent protein kinase type II subunit delta isoform X22 [K04515; EC 2.7.11.17]
- CAMK2A (129036724): (RefSeq) calcium/calmodulin-dependent protein kinase type II subunit alpha isoform X1 [K04515; EC 2.7.11.17]
- CAMK2B (129040335): (RefSeq) calcium/calmodulin-dependent protein kinase type II subunit beta isoform X1 [K04515; EC 2.7.11.17]
- INS (129007934): (RefSeq) insulin [K04526]
- INSR (129020822): (RefSeq) insulin receptor isoform X1 [K04527; EC 2.7.10.1]
- 129044937: LOW QUALITY PROTEIN: insulin receptor-like [K04527; EC 2.7.10.1]
- IFNG (129010659): (RefSeq) interferon gamma [K04687]
- RPS6KB2 (129007480): (RefSeq) ribosomal protein S6 kinase beta-2 isoform X2 [K04688; EC 2.7.11.1]
- 129016554: ribosomal protein S6 kinase beta-1-like isoform X1 [K04688; EC 2.7.11.1]
- 129016567: ribosomal protein S6 kinase beta-1-like isoform X1 [K04688; EC 2.7.11.1]
- 129016569: ribosomal protein S6 kinase beta-1-like isoform X1 [K04688; EC 2.7.11.1]
- 129016996: ribosomal protein S6 kinase beta-1-like [K04688; EC 2.7.11.1]
- 129017014: ribosomal protein S6 kinase beta-1-like isoform X2 [K04688; EC 2.7.11.1]
- RPS6KB1 (129017077): (RefSeq) ribosomal protein S6 kinase beta-1 isoform X1 [K04688; EC 2.7.11.1]
- STAT3 (129017274): signal transducer and activator of transcription 3 [K04692]
- RELA (129008417): transcription factor p65 [K04735]
- IL6R (129018707): interleukin 6 receptor [K05055]
- ERBB2 (129017124): (RefSeq) receptor tyrosine-protein kinase ErbB-2 isoform X1 [K05083; EC 2.7.10.1]
- IGF1R (129013948): (RefSeq) insulin-like growth factor 1 receptor isoform X1 [K05087; EC 2.7.10.1]
- FLT1 (129011493): (RefSeq) vascular endothelial growth factor receptor 1 isoform X1 [K05096; EC 2.7.10.1]
- TEK (129044353): (RefSeq) angiopoietin-1 receptor isoform X1 [K05121; EC 2.7.10.1]
- IFNGR1 (129038552): interferon gamma receptor 1 [K05132]
- IFNGR2 (129022516): interferon gamma receptor 2 [K05133]
- IL6 (129040398): (RefSeq) interleukin-6 isoform X1 [K05405]
- EPO (129041123): (RefSeq) erythropoietin [K05437]
- VEGFA (129038445): (RefSeq) vascular endothelial growth factor A, long form isoform X1 [K05448]
- IGF1 (129010938): (RefSeq) insulin-like growth factor I isoform X1 [K05459]
- ANGPT1 (129042927): (RefSeq) angiopoietin-1 isoform X1 [K05465]
- ANGPT2 (129043233): (RefSeq) angiopoietin-2 isoform X1 [K05466]
- ANGPT4 (129021786): (RefSeq) angiopoietin-4 isoform X1 [K05467]
- PLCG2 (129015232): (RefSeq) 1-phosphatidylinositol 4,5-bisphosphate phosphodiesterase gamma-2 isoform X1 [K05859; EC 3.1.4.11]
- TFRC (129032725): (RefSeq) transferrin receptor protein 1 [K06503]
- CDKN1B (129010319): cyclin-dependent kinase inhibitor 1B [K06624]
- CDKN1A (129038566): cyclin-dependent kinase inhibitor 1A [K06625]
- MTOR (129008000): (RefSeq) serine/threonine-protein kinase mTOR [K07203; EC 2.7.11.1]
- EIF4EBP1 (129042495): eukaryotic translation initiation factor 4E binding protein 1 [K07205]
- SLC2A1 (129040519): (RefSeq) solute carrier family 2, facilitated glucose transporter member 1 [K07299]
- HIF1A (129013336): hypoxia-inducible factor 1 alpha [K08268]
- EPAS1 (129025403): hypoxia-inducible factor 2 alpha [K09095]
- ARNT (129029730): aryl hydrocarbon receptor nuclear translocator [K09097]
- EGLN1 (129011267): (RefSeq) egl nine homolog 1 isoform X1 [K09592; EC 1.14.11.29]
- EGLN3 (129012777): (RefSeq) prolyl hydroxylase EGLN3 [K09592; EC 1.14.11.29]
- EGLN2 (129019419): (RefSeq) prolyl hydroxylase EGLN2 [K09592; EC 1.14.11.29]
- TLR4 (129044357): toll-like receptor 4 [K10160]
- PDK1 (129031140): (RefSeq) pyruvate dehydrogenase (acetyl-transferring) kinase isozyme 1, mitochondrial isoform X1 [K12077; EC 2.7.11.2]
- NPPA (129007753): (RefSeq) natriuretic peptides A [K12334]
- NOS2 (129018293): (RefSeq) nitric oxide synthase, inducible isoform X1 [K13241; EC 1.14.13.39]
- NOS3 (129040236): (RefSeq) nitric oxide synthase 3 isoform X1 [K13242; EC 1.14.13.39]
- 129033914: transferrin [K14736]
- EDN1 (129038021): endothelin-1 [K16366]
- TIMP1 (129024441): (RefSeq) metalloproteinase inhibitor 1 isoform X2 [K16451]
- PRKCB (129015694): (RefSeq) protein kinase C beta type isoform X1 [K19662; EC 2.7.11.13]
- PRKCG (129019849): (RefSeq) protein kinase C gamma type [K19663; EC 2.7.11.13]
- CYBB (129025088): NADPH oxidase 2 [K21421; EC 1.-.-.-]
